Retinol metabolism - Rhinolophus hipposideros (lesser horseshoe bat)
KEGG pathway rhii00830
Organism: Rhinolophus hipposideros (lesser horseshoe bat) (Eukaryotes > Animals > Mammals > Chiroptera)
Projected from a reference pathway through KEGG orthologs, so not all of it need apply to this organism.
Only part of this genome's gene assignments is listed here.
Class: Metabolism > Metabolism of cofactors and vitamins

[Reactions]
* beta-Carotene => Retinal. beta-Carotene + Oxygen <=> 2 Retinal (R00032, EC 1.13.11.63). Catalysed by beta-carotene 15,15'-dioxygenase: BCO1 (308489650).
* Retinal => Retinoate. Retinal + NAD+ + H2O <=> Retinoate + NADH + H+ (R02123, EC 1.2.1.36). Catalysed by retinal dehydrogenase: ALDH1A3 (308494058), ALDH1A2 (308497593), ALDH1A1 (308505017).
* Retinoate => all-trans-18-Hydroxyretinoic acid. Retinoate + [Reduced NADPH---hemoprotein reductase] + Oxygen <=> all-trans-18-Hydroxyretinoic acid + [Oxidized NADPH---hemoprotein reductase] + H2O (R08390, EC 1.14.14.1, 1.14.14.-). Catalysed by cytochrome P450 family 1 subfamily A1: CYP1A1 (308497537); cytochrome P450 family 2 subfamily C: LOC308508003 (308508003), LOC308508158 (308508158); cytochrome P450 family 26 subfamily B: CYP26B1 (308505641); cytochrome P450 family 26 subfamily C: CYP26C1 (308508022).
* Retinoate => all-trans-4-Hydroxyretinoic acid. Retinoate + [Reduced NADPH---hemoprotein reductase] + Oxygen <=> all-trans-4-Hydroxyretinoic acid + [Oxidized NADPH---hemoprotein reductase] + H2O (R08392, EC 1.14.14.1, 1.14.14.-). Catalysed by cytochrome P450 family 1 subfamily A1: CYP1A1; cytochrome P450 family 1 subfamily A2: CYP1A2 (308497724); cytochrome P450 family 2 subfamily C: LOC308508003, LOC308508158; cytochrome P450 family 2 subfamily W1: CYP2W1 (308491712); cytochrome P450 family 26 subfamily B: CYP26B1; cytochrome P450 family 26 subfamily C: CYP26C1.
* Retinal => Retinoate. Retinal + Oxygen + H2O <=> Retinoate + Hydrogen peroxide (R02125, EC 1.2.3.1). Catalysed by aldehyde oxidase: LOC308498560 (308498560), LOC308498561 (308498561), LOC308498977 (308498977), LOC308498978 (308498978).
* 9-cis-Retinal => 9-cis-Retinoic acid. 9-cis-Retinal + Oxygen + H2O <=> 9-cis-Retinoic acid + Hydrogen peroxide (R08384, EC 1.2.3.1). Catalysed by aldehyde oxidase: LOC308498560, LOC308498561, LOC308498977, LOC308498978.
* 9-cis-Retinal => 9-cis-Retinoic acid. 9-cis-Retinal + NAD+ + H2O <=> 9-cis-Retinoic acid + NADH + H+ (R08385, EC 1.2.1.36). Catalysed by retinal dehydrogenase: ALDH1A3, ALDH1A2, ALDH1A1.
* Retinol <=> Retinal. Retinol + NAD+ <=> Retinal + NADH + H+ (R02124, EC 1.1.1.1, 1.1.1.105). Catalysed by alcohol dehydrogenase 6: ADH6 (308510403); alcohol dehydrogenase 4: ADH4 (308508415); dehydrogenase/reductase SDR family member 7C: DHRS7C (308488442).
* Retinyl ester => Retinol. Retinyl palmitate + H2O <=> Retinol + Hexadecanoic acid (R02368, EC 3.1.1.-). Catalysed by patatin-like phospholipase domain-containing protein 4: PNPLA4 (308494317).
* Retinyl ester => 11-cis-Retinol. Retinyl ester + H2O <=> 11-cis-Retinol + Fatty acid (R08388, EC 3.1.1.64). Catalysed by retinoid isomerohydrolase / lutein isomerase: RPE65 (308500452).
